Inorganic Ion Transport and Metabolism in Nocardioides szechwanensis CGMCC 1 11147
Subsystem of EMBL GEMs Nocardioides szechwanensis CGMCC 1 11147, a genome-scale metabolic model of Nocardioides szechwanensis CGMCC 1 11147. It holds 27 reactions and 13 genes.
The model file names no subsystems; reactions are grouped by the subsystem or pathway that their identifiers have in BiGG, VMH, KEGG or MetaCyc, so a group may be only a fragment of its pathway.

1. Glycosyl transferase (ENTERGLCT1)
   Enterochelin + UDPglucose => H+ + UDP + Enterobactin monoglycosylated  (cytosol)

2. Glycosyl transferase (ENTERGLCT2)
   UDPglucose + Enterobactin monoglycosylated => H+ + UDP + Salmochelin-S4  (cytosol)

3. FMNH2-dependent monooxygenase (methanesulfonate) (FDMO2), EC 1.14.14.5
   Reduced FMN + Methanesulfonate + O2 => Formaldehyde + FMN + H+ + H2O + Sulfite  (cytosol)
   Genes: WP_091022869.1

4. Iron (II) transport via ABC system (periplasm) (FE2abcpp)
   ATP [cytosol] + H2O [cytosol] + Fe2+ [periplasm] => ADP [cytosol] + Fe2+ [cytosol] + H+ [cytosol] + Phosphate [cytosol]
   Genes: WP_091026740.1 or WP_091027081.1

5. Ferroxidase (FEROpp), EC 1.16.3.1
   4 Fe2+ + 4 H+ + O2 => 4 Fe3+ + 2 H2O  (periplasm)
   Genes: WP_091026722.1

6. Magnesium (Mg+2) ABC transporter (ubtake, periplasm) (MG2uabcpp), EC 3.6.3.2
   ATP [cytosol] + H2O [cytosol] + Magnesium [periplasm] => ADP [cytosol] + H+ [cytosol] + Magnesium [cytosol] + Phosphate [cytosol]
   Genes: WP_091024943.1

7. Sodium proton antiporter (H:NA is 2) (periplasm) (NAt3_2pp)
   Sodium [cytosol] + 2 H+ [periplasm] => 2 H+ [cytosol] + Sodium [periplasm]
   Genes: WP_091025044.1

8. Sodium transport out via proton antiport (cytoplasm to periplasm) (NAt3pp)
   Sodium [cytosol] + H+ [periplasm] => H+ [cytosol] + Sodium [periplasm]
   Genes: WP_091024353.1 or WP_091026022.1

9. Ammonia reversible transport (periplasm) (NH4tpp)
   Ammonium [periplasm] <=> Ammonium [cytosol]
   Genes: none (spontaneous)

10. Nitrate transport in via nitrite antiport (periplasm) (NO3t7pp)
   Nitrite [cytosol] + Nitrate [periplasm] => Nitrate [cytosol] + Nitrite [periplasm]
   Genes: WP_091024147.1

11. O2 transport via diffusion (periplasm) (O2tpp)
   O2 [periplasm] <=> O2 [cytosol]
   Genes: none (spontaneous)

12. Phosphate reversible transport via symport (periplasm) (PIt2rpp)
   H+ [periplasm] + Phosphate [periplasm] <=> H+ [cytosol] + Phosphate [cytosol]
   Genes: WP_091024759.1

13. Salmochelin S4 Fe III transport via ABC system periplasm (SALCHS4FEabcpp)
   ATP [cytosol] + H2O [cytosol] + Salmochelin-S4-Fe-III [periplasm] => ADP [cytosol] + H+ [cytosol] + Phosphate [cytosol] + Salmochelin-S4-Fe-III [cytosol]

14. Salmochelin S4 Fe III reduction Fe III unloading (SALCHS4FER2)
   Reduced FMN + 2 Salmochelin-S4-Fe-III => 2 Fe2+ + FMN + 2 H+ + 2 Salmochelin-S4  (cytosol)

15. Salmochelin S4 transport secretion periplasm (SALCHS4tex)
   H+ [periplasm] + Salmochelin-S4 [periplasm] => H+ [cytosol] + Salmochelin-S4 [extracellular space]

16. Cobalt (Co+2) transport out via proton antiport (periplasm) (COBALT2t3pp)
   Co2+ [cytosol] + H+ [periplasm] => H+ [cytosol] + Co2+ [periplasm]
   Genes: WP_091025428.1

17. Cobalt transport in via permease (no H+) (COBALT2tpp)
   Co2+ [periplasm] => Co2+ [cytosol]

18. Copper (Cu+2) ABC transporter (periplasm) (CU2abcpp), EC 3.6.3.4
   ATP [cytosol] + Cu2+ [cytosol] + H2O [cytosol] => ADP [cytosol] + H+ [cytosol] + Phosphate [cytosol] + Cu2+ [periplasm]
   Genes: WP_091026732.1

19. Copper transport in via permease (no H+) (CU2tpp)
   Cu2+ [periplasm] => Cu2+ [cytosol]

20. Potassium transport in via proton symport (periplasm) (Kt2pp)
   H+ [periplasm] + Potassium [periplasm] => H+ [cytosol] + Potassium [cytosol]
   Genes: WP_091022245.1

21. Potassium transport out via proton antiport (periplasm) (Kt3pp)
   Potassium [cytosol] + H+ [periplasm] => H+ [cytosol] + Potassium [periplasm]
   Genes: WP_091026022.1

22. Manganese (Mn+2) transport out via proton antiport (periplasm) (MN2t3pp)
   Mn2+ [cytosol] + H+ [periplasm] => H+ [cytosol] + Mn2+ [periplasm]
   Genes: WP_091025428.1

23. Manganese transport in via permease (no H+) (MN2tpp)
   Mn2+ [periplasm] => Mn2+ [cytosol]

24. Nickle (Ni+2) transport out via proton antiport (periplasm) (NI2t3pp)
   Nickel [cytosol] + H+ [periplasm] => H+ [cytosol] + Nickel [periplasm]
   Genes: WP_091025428.1

25. Nickel (+2) transport in via permease (no H+) (NI2tpp)
   Nickel [periplasm] => Nickel [cytosol]

26. Zinc (Zn+2) transport out via proton antiport (periplasm) (ZN2t3pp)
   Zinc [cytosol] + H+ [periplasm] => H+ [cytosol] + Zinc [periplasm]
   Genes: WP_091025428.1

27. Zinc transport in via permease (no H+) (ZN2tpp)
   Zinc [periplasm] => Zinc [cytosol]

Genes: WP_091025428.1, WP_091026732.1, WP_091022869.1, WP_091026740.1, WP_091027081.1, WP_091026722.1, WP_091022245.1, WP_091026022.1, WP_091024943.1, WP_091025044.1, WP_091024353.1, WP_091024147.1, WP_091024759.1